Organism: Ruegeria meonggei. Proteins placed by automatic annotation (unreviewed entries).

Sub-pathway: L-valine from pyruvate
Step 1 of 4: acetolactate synthase (EC 2.2.1.6). Genes: ilvB_1 (RUM8411_00279, A0A1X6Y7A5), ilvH (RUM8411_00280, A0A1X6Y9W2)
  2 pyruvate + H(+) = (2S)-2-acetolactate + CO2 [RHEA:25249]
Step 2 of 4: ketol-acid reductoisomerase (NADP(+)) (EC 1.1.1.86); ketol-acid reductoisomerase [NAD(P)(+)] (EC 1.1.1.383). Genes: ilvC (RUM8411_01214, A0A1X6YT13)
  (2R)-2,3-dihydroxy-3-methylbutanoate + NADP(+) = (2S)-2-acetolactate + NADPH + H(+) [RHEA:22068]
  (2R,3R)-2,3-dihydroxy-3-methylpentanoate + NADP(+) = (S)-2-ethyl-2-hydroxy-3-oxobutanoate + NADPH + H(+) [RHEA:13493]
Step 3 of 4: dihydroxy-acid dehydratase (EC 4.2.1.9). Genes: ilvD (RUM8411_03016, A0A1X6ZUH6)
  (2R,3R)-2,3-dihydroxy-3-methylpentanoate = (S)-3-methyl-2-oxopentanoate + H2O [RHEA:27694]
  (2R)-2,3-dihydroxy-3-methylbutanoate = 3-methyl-2-oxobutanoate + H2O [RHEA:24809]
Step 4 of 4: branched-chain-amino-acid transaminase (EC 2.6.1.42). Genes: ilvE_2 (RUM8411_02061, A0A1X6Z9N3)
  L-isoleucine + 2-oxoglutarate = (S)-3-methyl-2-oxopentanoate + L-glutamate [RHEA:24801]
  L-valine + 2-oxoglutarate = 3-methyl-2-oxobutanoate + L-glutamate [RHEA:24813]
  L-leucine + 2-oxoglutarate = 4-methyl-2-oxopentanoate + L-glutamate [RHEA:18321]

Pathway: L-valine biosynthesis (amino-acid biosynthesis) in Ruegeria meonggei.
